ecModel (Yeast-Species-GEMs, ec_Tetrapisispora_blattae_GEM): Oxidative phosphorylation
Organism: Henningerozyma blattae
21 reactions and 27 genes.

reaction | equation | compartment | EC | gene rule | PMID
r_0227: ATPase, cytosolic | ATP [cytoplasm] + H2O [cytoplasm] => ADP [cytoplasm] + H+ [extracellular] + phosphate [cytoplasm] | several | 3.6.1.5, 3.6.3.6 | YND1 | -
r_0568: inorganic diphosphatase | diphosphate + H2O => H+ + 2 phosphate | cytoplasm | 3.6.1.1 | IPP1 | -
r_0569: inorganic diphosphatase | diphosphate + H2O => H+ + 2 phosphate | mitochondrion | 3.6.1.1 | PPA2 | -
r_1085: V-ATPase, Golgi | ATP [cytoplasm] + H+ [cytoplasm] + H2O [cytoplasm] => ADP [cytoplasm] + 2 H+ [Golgi] + phosphate [cytoplasm] | several | 3.1.-.-, 3.6.3.14 | VMA2 and VMA1 and VMA3 and VMA8 and VMA7 and VMA16 and VMA10 and VMA5 and VMA6 and STV1 and VMA4 and VMA11 and VMA13 | -
r_1086: V-ATPase, vacuole | ATP [cytoplasm] + H+ [cytoplasm] + H2O [cytoplasm] => ADP [cytoplasm] + 2 H+ [vacuole] + phosphate [cytoplasm] | several | 3.1.-.-, 3.6.3.14 | VMA2 and VMA1 and VMA3 and VMA8 and VMA7 and VMA16 and VMA10 and VMA5 and VMA6 and VPH1 and VMA4 and VMA11 and VMA13 | -
r_0531No1: Heme O synthase (No1) | farnesyl diphosphate [mitochondrion] + ferroheme b [mitochondrion] + H2O [mitochondrion] + 8.4175e-05 prot_I2H2M8 [cytoplasm] => diphosphate [mitochondrion] + heme o [mitochondrion] | several | - | COX10 | -
r_0099: acetyl-CoA ACP transacylase | acetyl-CoA + ACP1 => acetyl-ACP + CoA | mitochondrion | - | ACP1 | -
r_2142: B-ketoacyl-ACP synthase (acetoacetyl-ACP) | acetyl-ACP + carboxyacetyl-ACP + H+ => CO2 + ACP1 + acetoacetyl-ACP | mitochondrion | 2.3.1.41 | CEM1 and ACP1 | -
r_0721: malonyl-CoA-ACP transacylase | malonyl-CoA + ACP1 => carboxyacetyl-ACP + CoA | mitochondrion | 2.3.1.39 | ACP1 and MCT1 | -
r_2143: B-ketoacyl-ACP synthase (3-oxo-hexanoyl-ACP) | carboxyacetyl-ACP + H+ + butanoyl-ACP => CO2 + ACP1 + 3-oxo-hexanoyl-ACP | mitochondrion | 2.3.1.41 | CEM1 and ACP1 | -
r_2144: B-ketoacyl-ACP synthase (3-oxo-octanoyl-ACP) | carboxyacetyl-ACP + H+ + hexanoyl-ACP => CO2 + ACP1 + 3-oxo-octanoyl-ACP | mitochondrion | 2.3.1.41 | CEM1 and ACP1 | -
r_0721_REV: malonyl-CoA-ACP transacylase (reversible) | carboxyacetyl-ACP + CoA => malonyl-CoA + ACP1 | mitochondrion | 2.3.1.39 | ACP1 and MCT1 | -
r_0099_REV: acetyl-CoA ACP transacylase (reversible) | acetyl-ACP + CoA => acetyl-CoA + ACP1 | mitochondrion | - | ACP1 | -
arm_r_1021: succinate dehydrogenase (ubiquinone-6) (arm) | succinate + ubiquinone-6 => pmet_r_1021 | mitochondrion | - | (SDH4 and YJL045W and SDH3 and SDH2) or (SDH4 and SDH3 and SDH1 and SDH2) or (SHH4 and YJL045W and SDH3 and SDH2) | -
r_1021No1: succinate dehydrogenase (ubiquinone-6) (No1) | pmet_r_1021 [mitochondrion] + 1.6633e-06 prot_I2H497 [cytoplasm] + 1.6633e-06 prot_I2H7H7 [cytoplasm] + 1.6633e-06 prot_I2H7N6 [cytoplasm] => fumarate [mitochondrion] + ubiquinol-6 [mitochondrion] | several | - | SDH4 and SDH3 and SDH2 | -
arm_r_1021_REV: succinate dehydrogenase (ubiquinone-6) (reversible) (arm) | fumarate + ubiquinol-6 => pmet_r_1021_REV | mitochondrion | - | (SDH4 and YJL045W and SDH3 and SDH2) or (SDH4 and SDH3 and SDH1 and SDH2) or (SHH4 and YJL045W and SDH3 and SDH2) | -
r_1021_REVNo1: succinate dehydrogenase (ubiquinone-6) (reversible) (No1) | 4.6296e-06 prot_I2H497 [cytoplasm] + 4.6296e-06 prot_I2H7H7 [cytoplasm] + 4.6296e-06 prot_I2H7N6 [cytoplasm] + pmet_r_1021_REV [mitochondrion] => succinate [mitochondrion] + ubiquinone-6 [mitochondrion] | several | - | SDH4 and SDH3 and SDH2 | -
r_1021_REVNo2: succinate dehydrogenase (ubiquinone-6) (reversible) (No2) | 4.6296e-06 prot_I2H497 [cytoplasm] + 4.6296e-06 prot_I2H7H7 [cytoplasm] + 4.6296e-06 prot_I2H7N6 [cytoplasm] + 4.6296e-06 prot_I2GXD6 [cytoplasm] + pmet_r_1021_REV [mitochondrion] => succinate [mitochondrion] + ubiquinone-6 [mitochondrion] | several | - | SDH4 and SDH3 and SDH1 and SDH2 | -
r_1021_REVNo3: succinate dehydrogenase (ubiquinone-6) (reversible) (No3) | 4.6296e-06 prot_I2H497 [cytoplasm] + 4.6296e-06 prot_I2H7H7 [cytoplasm] + pmet_r_1021_REV [mitochondrion] => succinate [mitochondrion] + ubiquinone-6 [mitochondrion] | several | - | SDH3 and SDH2 | -
r_1021No2: succinate dehydrogenase (ubiquinone-6) (No2) | pmet_r_1021 [mitochondrion] + 1.6633e-06 prot_I2H497 [cytoplasm] + 1.6633e-06 prot_I2H7H7 [cytoplasm] + 1.6633e-06 prot_I2H7N6 [cytoplasm] + 1.6633e-06 prot_I2GXD6 [cytoplasm] => fumarate [mitochondrion] + ubiquinol-6 [mitochondrion] | several | - | SDH4 and SDH3 and SDH1 and SDH2 | -
r_1021No3: succinate dehydrogenase (ubiquinone-6) (No3) | pmet_r_1021 [mitochondrion] + 1.6633e-06 prot_I2H497 [cytoplasm] + 1.6633e-06 prot_I2H7H7 [cytoplasm] => fumarate [mitochondrion] + ubiquinol-6 [mitochondrion] | several | - | SDH3 and SDH2 | -

Genes: ACP1, YND1, IPP1, PPA2, MCT1, CEM1, VMA2, VMA1, VMA3, VMA8, VMA7, VMA16, VMA10, VMA5, VMA6, STV1, VMA4, VMA11, VMA13, VPH1, COX10, SDH4, YJL045W, SDH3, SDH2, SDH1, SHH4